L-histidine degradation into L-glutamate in Mycetocola manganoxydans

Class: Amino-acid degradation. Proteins placed by automatic annotation (unreviewed entries).

Sub-pathway: N-formimidoyl-L-glutamate from L-histidine
Step 1 of 3: histidine ammonia-lyase (EC 4.3.1.3). Genes: hutH (D9V29_02315, A0A3L6ZYG5)
  L-histidine = trans-urocanate + NH4(+) [RHEA:21232]
Step 2 of 3: urocanate hydratase (EC 4.2.1.49). Genes: hutU (D9V29_02320, A0A3L6ZYS6)
  4-imidazolone-5-propanoate = trans-urocanate + H2O [RHEA:13101]
Step 3 of 3: imidazolonepropionase (EC 3.5.2.7). Genes: hutI (D9V29_02325, A0A3L6ZXX2)
  4-imidazolone-5-propanoate + H2O = N-formimidoyl-L-glutamate [RHEA:23660]
